Pathway: Folate transport and metabolism - Alosa sapidissima (American shad)
KEGG pathway asad04981
Organism: Alosa sapidissima (American shad) (Eukaryotes > Animals > Fishes > other Teleostei)
Genes are placed on KEGG's reference pathway by orthology. The organism may not use every step.
Class: Organismal Systems > Digestive system

Genes:
dhfr (121715920): (RefSeq) dihydrofolate reductase [K00287; EC 1.5.1.3]
zgc:153031 (121724620): zgc:153031 [K00287; EC 1.5.1.3]
mthfd1b (121693736): (RefSeq) C-1-tetrahydrofolate synthase, cytoplasmic [K00288; EC 1.5.1.5, 3.5.4.9, 6.3.4.3]
mthfd1a (121711124): (RefSeq) C-1-tetrahydrofolate synthase, cytoplasmic isoform X1 [K00288; EC 1.5.1.5, 3.5.4.9, 6.3.4.3]
bhmt (121679640): (RefSeq) betaine--homocysteine S-methyltransferase 1 [K00544; EC 2.1.1.5]
121715062: betaine--homocysteine S-methyltransferase 1-like [K00544; EC 2.1.1.5]
121715066: betaine--homocysteine S-methyltransferase 1-like [K00544; EC 2.1.1.5]
121716102: betaine--homocysteine S-methyltransferase 1-like [K00544; EC 2.1.1.5]
zgc:172121 (121724853): (RefSeq) homocysteine S-methyltransferase YbgG [K00547; EC 2.1.1.10]
mtr (121699987): (RefSeq) methionine synthase [K00548; EC 2.1.1.13]
tyms (121688535): (RefSeq) thymidylate synthase [K00560; EC 2.1.1.45]
shmt1 (121704614): (RefSeq) serine hydroxymethyltransferase, cytosolic [K00600; EC 2.1.2.1]
shmt2 (121706822): (RefSeq) LOW QUALITY PROTEIN: serine hydroxymethyltransferase, mitochondrial [K00600; EC 2.1.2.1]
fpgs (121679929): (RefSeq) folylpolyglutamate synthase, mitochondrial [K01930; EC 6.3.2.17]
mthfs (121681394): (RefSeq) 5,10-methenyltetrahydrofolate synthetase (5-formyltetrahydrofolate cyclo-ligase) [K01934; EC 6.3.3.2]
abcc1 (121704658): (RefSeq) multidrug resistance-associated protein 1 isoform X1 [K05665; EC 7.6.2.3]
121704659: multidrug resistance-associated protein 1-like [K05665; EC 7.6.2.3]
abcc6a (121718705): (RefSeq) multidrug resistance-associated protein 1 [K05665; EC 7.6.2.3]
121684892: ATP-binding cassette sub-family C member 2-like [K05666]
abcc3 (121699915): (RefSeq) ATP-binding cassette sub-family C member 3 isoform X1 [K05667]
abcc5 (121684366): (RefSeq) multidrug resistance-associated protein 5 [K05668]
wu:fb13g09 (121695051): (RefSeq) multidrug resistance-associated protein 5 isoform X1 [K05668]
abcc4 (121698323): (RefSeq) multidrug resistance-associated protein 4 [K05673]
121703124: ATP-binding cassette sub-family C member 4-like isoform X1 [K05673]
121690131: broad substrate specificity ATP-binding cassette transporter ABCG2-like [K05681]
abcg2d (121710518): (RefSeq) broad substrate specificity ATP-binding cassette transporter ABCG2d [K05681]
abcg2b (121718876): (RefSeq) broad substrate specificity ATP-binding cassette transporter ABCG2b [K05681]
slc22a6l (121709410): (RefSeq) solute carrier family 22 member 6 [K08203]
folr (121683350): (RefSeq) folate receptor [K13649]
slco2b1 (121695369): (RefSeq) solute carrier organic anion transporter family member 2B1 isoform X1 [K14352]
slc19a1 (121698079): (RefSeq) reduced folate transporter isoform X1 [K14609]
slc46a1 (121683406): (RefSeq) proton-coupled folate transporter isoform X1 [K14613]
zgc:174356 (121692831): (RefSeq) proton-coupled folate transporter [K14613]
mthfr (121712965): (RefSeq) methylenetetrahydrofolate reductase isoform X1 [K25004; EC 1.5.1.53]
